Organism: Oryza brachyantha
Source: MapMan bin assignment (PLAZA 5.0)

Genes assigned to this bin (2):
- LOC102722171 (leucine-rich repeat receptor-like tyrosine-protein kinase PXC3)
- LOC102713512 (leucine-rich repeat receptor-like tyrosine-protein kinase PXC3)

MapMan bin: Protein modification > phosphorylation > TKL protein kinase superfamily > LRR-X protein kinase families > protein kinase (LRR-Xc)
Identifier: 18.4.1.10.3
Parent bin: Protein modification > phosphorylation > TKL protein kinase superfamily > LRR-X protein kinase families
